Protein modification > ADP-ribosylation > poly(ADP-ribose) glycohydrolase (PARG)
Beta vulgaris, MapMan bin assignment (PLAZA 5.0)

Identifier: 18.5.2
Parent bin: Protein modification > ADP-ribosylation

Genes assigned to this bin (3):
- EL10Ac1g02221
- EL10Ac3g06174
- EL10Ac3g06177
